XMP biosynthesis via de novo pathway in Cricetibacter osteomyelitidis

Class: Purine metabolism. Proteins placed by automatic annotation (unreviewed entries).

Sub-pathway: XMP from IMP
Step 1 of 1: IMP dehydrogenase (EC 1.1.1.205). Genes: guaB (EDC44_10137, A0A4R2T6B9)
  IMP + NAD(+) + H2O = XMP + NADH + H(+) [RHEA:11708]
